# Sulfur metabolism - Halarcobacter bivalviorum
KEGG pathway hbv00920
Organism: Halarcobacter bivalviorum (Prokaryotes > Bacteria > Campylobacterota > Halarcobacter)
Genes are placed on KEGG's reference pathway by orthology. The organism may not use every step.
Class: Metabolism > Energy metabolism

Sulfur is an essential element for life and the metabolism of organic sulfur compounds plays an important role in the global sulfur cycle. Sulfur occurs in various oxidation states ranging from +6 in sulfate to -2 in sulfide (H2S). Sulfate reduction can occur in both an energy consuming assimilatory pathway and an energy producing dissimilatory pathway. The assimilatory pathway, which is found in a wide range of organisms, produces reduced sulfur compounds for the biosynthesis of S-containing amino acids and does not lead to direct excretion of sulfide. In the dissimilatory pathway, which is restricted to obligatory anaerobic bacterial and archaeal lineages, sulfate (or sulfur) is the terminal electron acceptor of the respiratory chain producing large quantities of inorganic sulfide. Both pathways start from the activation of sulfate by reaction with ATP to form adenylyl sulfate (APS). In the assimilatory pathway APS is converted to 3'-phosphoadenylyl sulfate (PAPS) and then reduced to sulfite, and sulfite is further reduced to sulfide by the assimilatory sulfite reductase. In the dissimilatory pathway APS is directly reduced to sulfite, and sulfite is further reduced to sulfide by the dissimilatory sulfite reductase. The capacity for oxidation of sulfur is quite widespread among bacteria and archaea, comprising phototrophs and chemolithoautotrophs. The SOX (sulfur-oxidation) system is a well-known sulfur oxidation pathway and is found in both photosynthetic and non-photosynthetic sulfur-oxidizing bacteria. Green sulfur bacteria and purple sulfur bacteria carry out anoxygenic photosynthesis with reduced sulfur compounds such as sulfide and elemental sulfur, as well as thiosulfate (in some species with the SOX system), as the electron donor for photoautotrophic growth. In some chemolithoautotrophic sulfur oxidizers (such as Thiobacillus denitrificans), it has been suggested that dissimilatory sulfur reduction enzymes operate in the reverse direction, forming a sulfur oxidation pathway from sulfite to APS and then to sulfate.

## Cysteine biosynthesis, serine => cysteine (module M00021, complete in this genome)
Step 1: L-Serine => O-Acetyl-L-serine. L-Serine + Acetyl-CoA <=> O-Acetyl-L-serine + CoA (R00586, EC 2.3.1.30). Catalysed by serine O-acetyltransferase: cysE (ABIV_1528).
Step 2: O-Acetyl-L-serine + Hydrogen sulfide => L-Cysteine. O-Acetyl-L-serine + Hydrogen sulfide <=> L-Cysteine + Acetate (R00897, EC 2.5.1.47). Catalysed by cysteine synthase: cysK (ABIV_2606).

## Assimilatory sulfate reduction, sulfate => H2S (module M00176, partly present)
Step 1: Sulfate <=> Adenylyl sulfate. ATP + Sulfate <=> Diphosphate + Adenylyl sulfate (R00529, EC 2.7.7.4). Catalysed by sulfate adenylyltransferase subunit 1: cysN (ABIV_2610); sulfate adenylyltransferase subunit 2: cysD (ABIV_2609).
Step 2: Adenylyl sulfate => 3'-Phosphoadenylyl sulfate. Reaction R00509. No gene is listed for this step.
Step 3: 3'-Phosphoadenylyl sulfate => Sulfite. Thioredoxin + 3'-Phosphoadenylyl sulfate <=> Thioredoxin disulfide + Sulfite + Adenosine 3',5'-bisphosphate (R02021, EC 1.8.4.8). Catalysed by phosphoadenosine phosphosulfate reductase: cysH (ABIV_2608).
Step 4: Sulfite <=> Hydrogen sulfide. Hydrogen sulfide + 6 Oxidized ferredoxin + 3 H2O <=> Sulfite + 6 Reduced ferredoxin + 6 H+ (R00859, EC 1.8.7.1). Catalysed by sulfite reductase (ferredoxin): nirA (ABIV_2611).

## Further reactions
* Thiosulfate => Tetrathionate. 2 Thiosulfate + 2 Ferricytochrome c <=> Tetrathionate + 2 Ferrocytochrome c (R00029, EC 1.8.2.2). Catalysed by thiosulfate dehydrogenase: ABIV_1623.
* Thiosulfate => Sulfate. Thiosulfate + 5 H2O + 8 Ferricytochrome c <=> 2 Sulfate + 8 Ferrocytochrome c + 10 H+ (R10151). Catalysed by L-cysteine S-thiosulfotransferase: soxA (ABIV_1380); L-cysteine S-thiosulfotransferase: soxX (ABIV_1383); S-sulfosulfanyl-L-cysteine sulfohydrolase: soxB (ABIV_1377); sulfane dehydrogenase subunit SoxC: soxC (ABIV_1385); sulfur-oxidizing protein SoxY: soxY (ABIV_1382); sulfur-oxidizing protein SoxZ: soxZ (ABIV_1381); S-disulfanyl-L-cysteine oxidoreductase SoxD: soxD (ABIV_1384).
* Hydrogen sulfide => Sulfur. Hydrogen sulfide + 2 Ferricytochrome c <=> Sulfur + 2 Ferrocytochrome c + 2 H+ (R09499, EC 1.8.2.3). Catalysed by sulfide dehydrogenase [flavocytochrome c] flavoprotein chain: ABIV_2582.
* 3'-Phosphoadenylyl sulfate => Adenylyl sulfate. 3'-Phosphoadenylyl sulfate + H2O <=> Adenylyl sulfate + Orthophosphate (R00508, EC 3.1.3.7). Catalysed by bifunctional oligoribonuclease and PAP phosphatase NrnA: nrnA (ABIV_2229).
* O-Succinyl-L-homoserine + Hydrogen sulfide => Succinate + L-Homocysteine. O-Succinyl-L-homoserine + Hydrogen sulfide <=> L-Homocysteine + Succinate (R01288, EC 2.5.1.48). Catalysed by cystathionine gamma-synthase: ABIV_1858.
* Hydrogen sulfide => Polysulfide. n Hydrogen sulfide + n Quinone <=> Polysulfide + n Hydroquinone (R10152, EC 1.8.5.4). Catalysed by sulfide:quinone oxidoreductase: ABIV_0113, ABIV_0191, ABIV_0193.
* Thiosulfate => Sulfite. Thiosulfate + Cyanide ion <=> Sulfite + Thiocyanate (R01931, EC 2.8.1.1). Catalysed by thiosulfate/3-mercaptopyruvate sulfurtransferase: ABIV_0033; thiosulfate sulfurtransferase: ABIV_0952.
* L-Homoserine => O-Succinyl-L-homoserine. Succinyl-CoA + L-Homoserine <=> CoA + O-Succinyl-L-homoserine (R01777, EC 2.3.1.46). Catalysed by homoserine O-acetyltransferase/O-succinyltransferase: metX (ABIV_0979).

## Modules complete in this genome
* Cysteine biosynthesis, serine => cysteine (M00021)
* Sulfur oxidation, SOX system, thiosulfate => sulfate (M00595)
